MapMan bin: Chromatin organisation > chromatin remodeling complexes > SWR1 complex > PIE1 ATPase component
Species: Cyanidioschyzon merolae
Database: MapMan bin assignment (Mercator4 X4, Ensembl Plants 39)
Identifier: 12.4.4.5
Parent bin: Chromatin organisation > chromatin remodeling complexes > SWR1 complex

Genes assigned to this bin (1):
- CMT353C
